L-histidine biosynthesis in Sulfurivirga caldicuralii

Class: Amino-acid biosynthesis. Proteins placed by automatic annotation (unreviewed entries).

Sub-pathway: L-histidine from 5-phospho-alpha-D-ribose 1-diphosphate
Step 1 of 9: ATP phosphoribosyltransferase (EC 2.4.2.17). Genes: hisG (SAMN05443662_1168, A0A1N6G2U6)
  1-(5-phospho-beta-D-ribosyl)-ATP + diphosphate = 5-phospho-alpha-D-ribose 1-diphosphate + ATP [RHEA:18473]
Step 2 of 9: phosphoribosyl-ATP diphosphatase (EC 3.6.1.31). Genes: hisE (SAMN05443662_0081, A0A1N6DED9)
  1-(5-phospho-beta-D-ribosyl)-ATP + H2O = 1-(5-phospho-beta-D-ribosyl)-5'-AMP + diphosphate + H(+) [RHEA:22828]
Step 3 of 9: phosphoribosyl-AMP cyclohydrolase (EC 3.5.4.19); phosphoribosyl-ATP diphosphatase (EC 3.6.1.31). Genes: hisI (SAMN05443662_0187, A0A1N6DJ28)
  1-(5-phospho-beta-D-ribosyl)-5'-AMP + H2O = 1-(5-phospho-beta-D-ribosyl)-5-[(5-phospho-beta-D-ribosylamino)methylideneamino]imidazole-4-carboxamide [RHEA:20049]
  1-(5-phospho-beta-D-ribosyl)-ATP + H2O = 1-(5-phospho-beta-D-ribosyl)-5'-AMP + diphosphate + H(+) [RHEA:22828]
Step 4 of 9: 1-(5-phosphoribosyl)-5-[(5-phosphoribosylamino)methylideneamino]imidazole-4-carboxamide isomerase (EC 5.3.1.16). Genes: hisA (SAMN05443662_0083, A0A1N6DET5)
  1-(5-phospho-beta-D-ribosyl)-5-[(5-phospho-beta-D-ribosylamino)methylideneamino]imidazole-4-carboxamide = 5-[(5-phospho-1-deoxy-D-ribulos-1-ylimino)methylamino]-1-(5-phospho-beta-D-ribosyl)imidazole-4-carboxamide [RHEA:15469]
Step 5 of 9: imidazole glycerol-phosphate synthase (EC 4.3.2.10). Genes: hisF (SAMN05443662_0082, A0A1N6DEG1)
  5-[(5-phospho-1-deoxy-D-ribulos-1-ylimino)methylamino]-1-(5-phospho-beta-D-ribosyl)imidazole-4-carboxamide + L-glutamine = D-erythro-1-(imidazol-4-yl)glycerol 3-phosphate + 5-amino-1-(5-phospho-beta-D-ribosyl)imidazole-4-carboxamide + L-glutamate + H(+) [RHEA:24793]
Step 5 of 9: imidazole glycerol-phosphate synthase (EC 4.3.2.10); glutaminase (EC 3.5.1.2). Genes: hisH (SAMN05443662_0084, A0A1N6DEZ4)
  5-[(5-phospho-1-deoxy-D-ribulos-1-ylimino)methylamino]-1-(5-phospho-beta-D-ribosyl)imidazole-4-carboxamide + L-glutamine = D-erythro-1-(imidazol-4-yl)glycerol 3-phosphate + 5-amino-1-(5-phospho-beta-D-ribosyl)imidazole-4-carboxamide + L-glutamate + H(+) [RHEA:24793]
  L-glutamine + H2O = L-glutamate + NH4(+) [RHEA:15889]
Step 6 of 9: imidazoleglycerol-phosphate dehydratase (EC 4.2.1.19). Genes: hisB (SAMN05443662_0085, A0A1N6DEH2)
  D-erythro-1-(imidazol-4-yl)glycerol 3-phosphate = 3-(imidazol-4-yl)-2-oxopropyl phosphate + H2O [RHEA:11040]
Step 7 of 9: histidinol-phosphate transaminase (EC 2.6.1.9). Genes: hisC (SAMN05443662_1021, A0A1N6FCF7), hisC (SAMN05443662_1166, A0A1N6G2Q2)
  L-histidinol phosphate + 2-oxoglutarate = 3-(imidazol-4-yl)-2-oxopropyl phosphate + L-glutamate [RHEA:23744]
Step 9 of 9: histidinol dehydrogenase (EC 1.1.1.23). Genes: hisD (SAMN05443662_1167, A0A1N6G2W8)
  L-histidinol + 2 NAD(+) + H2O = L-histidine + 2 NADH + 3 H(+) [RHEA:20641]

Not placed at a step:
Other members. Genes: hisZ (SAMN05443662_0873, A0A1N6F1H9)
